GDP-mannose biosynthesis

Organism: Saccharum spontaneum
Source: WildsugarcaneCyc enzyme list, placed on PMN pathways by enzyme name (computationally predicted pathway/genome database)

Identifier: PWY-5659
Pathway class: GDP-sugar Biosynthesis
Linked pathways: GDP-α-D-mannose -> GDP-L-fucose biosynthesis I (from GDP-D-mannose)
Evidence in the reference record: experimental

Summary (from the reference record of this pathway):
General Information: Most of the carbon fixed by higher plants is used in the the synthesis of the cell wall. In addition, smaller amounts are also incorporated into a variety of glycosylated molecules, such as glycoproteins, proteoglycans and glycolipids. The enzymes involved in the synthesis of these molecules are known as glycosyltransferases, which utilize nucleoside 5'-diphospho-sugars (also known as or NTP-sugars, sugar nucleotides or nucleotide sugars) as donor substrates. Two of the major points of synthesis of NTP-sugars are the synthesis of UDP-D-glucose and GDP-α-D-mannose, from which most other NTP-sugars are derived. GDP-α-D-mannose is synthesized from α-D-mannose 1-phosphate and GTP by a GDP-mannose pyrophosphorylase. GDP-mannose is a precursor for a number of other GDP-sugars including GDP-L-fucose and GDP-β-L-galactose, the latter being involved in ascorbic acid (vitamin C) biosynthesis (see L-ascorbate biosynthesis I (L-galactose pathway)). Furthermore, GDP-mannose is important for the addition of mannose residues to cell wall molecules [PMID 11226227], as well as a precursor of GDP-fucose (see GDP-L-fucose biosynthesis I (from GDP-D-mannose)), which is used to add fucose residues [PMID 10373113, 11226227].

Reactions in order:
1. α-D-glucose 6-phosphate <=> β-D-fructofuranose 6-phosphate (EC 5.3.1.9; PGLUCISOM-RXN)
   enzyme: glucose-6-phosphate isomerase, encoded by SSPON.01G0028910-1A, SSPON.01G0029210-1A, SSPON.01G0029210-1P, SSPON.01G0029210-2P, SSPON.02G0012610-1A, SSPON.01G0028910-2B, SSPON.02G0012610-1P, SSPON.02G0012610-2B, SSPON.04G0003740-1P, SSPON.02G0012610-3D
2. β-D-fructofuranose 6-phosphate <=> D-mannopyranose 6-phosphate (EC 5.3.1.8; MANNPISOM-RXN)
   enzyme: mannose-6-phosphate isomerase, encoded by SSPON.04G0029820-2C, SSPON.03G0019460-1A, SSPON.06G0025900-2D, SSPON.06G0025910-2D, SSPON.03G0019460-2B, SSPON.03G0019460-3C, SSPON.06G0025900-1B, SSPON.03G0019460-4D, SSPON.04G0029820-1B
3. D-mannopyranose 6-phosphate => α-D-mannose 1-phosphate (EC 5.4.2.8; PHOSMANMUT-RXN)
   enzyme: phosphomannomutase, encoded by SSPON.05G0000480-1A, SSPON.05G0015030-1A, SSPON.02G0017380-1A, SSPON.02G0019370-1A, SSPON.02G0019390-1A, SSPON.05G0015030-2B, SSPON.05G0000480-2D, SSPON.05G0015030-3D, SSPON.02G0017380-2B, SSPON.02G0017380-3C, SSPON.02G0017380-4D, SSPON.02G0019370-4D
4. H+ + α-D-mannose 1-phosphate + GTP => GDP-α-D-mannose + diphosphate (EC 2.7.7.13; 2.7.7.13-RXN)
   enzyme: mannose-1-phosphate guanylyltransferase, encoded by SSPON.01G0001840-4D, SSPON.01G0005950-1P, SSPON.01G0005950-2B, SSPON.01G0035830-1B, SSPON.01G0001840-2B, SSPON.03G0029490-2C, SSPON.01G0001840-3C, SSPON.01G0001840-1A, SSPON.01G0005950-1A, SSPON.04G0010590-1A

Genes (41): SSPON.01G0028910-1A, SSPON.01G0029210-1A, SSPON.01G0029210-1P, SSPON.01G0029210-2P, SSPON.02G0012610-1A, SSPON.01G0028910-2B, SSPON.02G0012610-1P, SSPON.02G0012610-2B, SSPON.04G0003740-1P, SSPON.02G0012610-3D, SSPON.04G0029820-2C, SSPON.03G0019460-1A, SSPON.06G0025900-2D, SSPON.06G0025910-2D, SSPON.03G0019460-2B, SSPON.03G0019460-3C, SSPON.06G0025900-1B, SSPON.03G0019460-4D, SSPON.04G0029820-1B, SSPON.05G0000480-1A, SSPON.05G0015030-1A, SSPON.02G0017380-1A, SSPON.02G0019370-1A, SSPON.02G0019390-1A, SSPON.05G0015030-2B, SSPON.05G0000480-2D, SSPON.05G0015030-3D, SSPON.02G0017380-2B, SSPON.02G0017380-3C, SSPON.02G0017380-4D, SSPON.02G0019370-4D, SSPON.01G0001840-4D, SSPON.01G0005950-1P, SSPON.01G0005950-2B, SSPON.01G0035830-1B, SSPON.01G0001840-2B, SSPON.03G0029490-2C, SSPON.01G0001840-3C, SSPON.01G0001840-1A, SSPON.01G0005950-1A, SSPON.04G0010590-1A
